Benzoate degradation - Helicobacter suis
KEGG pathway hsh00362
Organism: Helicobacter suis (Prokaryotes > Bacteria > Campylobacterota > Helicobacter)
Derived from the reference map by orthology, which does not show that the pathway is active here.
Class: Metabolism > Xenobiotics biodegradation and metabolism

## Reactions
2-Hydroxymuconate <=> gamma-Oxalocrotonate (R03966, EC 5.3.2.6). Catalysed by 4-oxalocrotonate tautomerase: NHP194022_00170.
2-Carboxy-2,5-dihydro-5-oxofuran-2-acetate <=> 2-Oxo-2,3-dihydrofuran-5-acetate. 2-Carboxy-2,5-dihydro-5-oxofuran-2-acetate <=> 2-Oxo-2,3-dihydrofuran-5-acetate + CO2 (R03470, EC 4.1.1.44). Catalysed by 4-carboxymuconolactone decarboxylase: NHP194022_10160.
